One subsystem of EMBL GEMs bacterium MS4, a genome-scale metabolic model of bacterium MS4: 22 reactions and 8 genes.
The model file names no subsystems; reactions are grouped by the subsystem or pathway that their identifiers have in BiGG, VMH, KEGG or MetaCyc, so a group may be only a fragment of its pathway.

1. Murein L,D-endopeptidase (murein5px3p) (periplasm)
   H2O + Two disacharide linked murein units, pentapeptide corsslinked tripeptide (A2pm->A2pm) (middle of chain) -> Two linked disacharide pentapeptide and tripeptide murein units (uncrosslinked, middle of chain)  (periplasm)
   Genes: WP_038326006.1 or WP_038326070.1 or WP_081928245.1

2. Murein lytic transglycosylase (murein4p3p) (periplasm)
   Two linked disacharide tetrapeptide and tripeptide murein units (uncrosslinked, middle of chain) -> N-Acetyl-D-glucosamine(anhydrous)N-Acetylmuramyl-tripeptide + N-Acetyl-D-glucosamine(anhydrous)N-Acetylmuramyl-tetrapeptide  (periplasm)
   Genes: WP_038323912.1 or WP_052010370.1

3. N-Acetyl-D-glucosamine(anhydrous)N-Acetylmuramyl-tripeptide amidase (periplasm)
   N-Acetyl-D-glucosamine(anhydrous)N-Acetylmuramyl-tripeptide + H2O -> L-alanine-D-glutamate-meso-2,6-diaminoheptanedioate + N-Acetyl-D-glucosamine(anhydrous)N-Acetylmuramic acid  (periplasm)
   Genes: WP_038324063.1

4. Tripeptide (LalaDgluMdap) transport via ABC system (periplasm)
   ATP [cytosol] + H2O [cytosol] + L-alanine-D-glutamate-meso-2,6-diaminoheptanedioate [periplasm] -> L-alanine-D-glutamate-meso-2,6-diaminoheptanedioate [cytosol] + ADP [cytosol] + H+ [cytosol] + Phosphate [cytosol]

5. UDP-N-acetylmuramate:L-alanyl-gamma-D-glutamyl-meso-diaminopimelate ligase
   L-alanine-D-glutamate-meso-2,6-diaminoheptanedioate + ATP + UDP-N-acetylmuramate -> ADP + H+ + Phosphate + UDP-N-acetylmuramoyl-L-alanyl-D-gamma-glutamyl-meso-2,6-diaminopimelate  (cytosol)

6. GlcNAc-anhMurNAc transport in via proton symport (periplasm)
   N-Acetyl-D-glucosamine(anhydrous)N-Acetylmuramic acid [periplasm] + H+ [periplasm] -> N-Acetyl-D-glucosamine(anhydrous)N-Acetylmuramic acid [cytosol] + H+ [cytosol]

7. N-Acetyl-D-glucosamine(anhydrous)N-Acetylmuramyl beta -1,4-N-acetylglucosaminidase
   N-Acetyl-D-glucosamine(anhydrous)N-Acetylmuramic acid + H2O -> N-Acetyl-D-glucosamine + 1,6-anhydrous-N-Acetylmuramate  (cytosol)
   Genes: WP_042081543.1

8. N-acetylglucosamine kinase, EC 2.7.1.59
   N-Acetyl-D-glucosamine + ATP -> N-Acetyl-D-glucosamine 6-phosphate + ADP + H+  (cytosol)

9. 1,6-anhydrous-N-Acetylmuramate kinase
   1,6-anhydrous-N-Acetylmuramate + ATP + H2O -> N-acetylmuramate 6-phosphate + ADP + H+  (cytosol)

10. GlcNAc-anhMurNAc tripeptide transport in via proton symport (periplasm)
   N-Acetyl-D-glucosamine(anhydrous)N-Acetylmuramyl-tripeptide [periplasm] + H+ [periplasm] -> N-Acetyl-D-glucosamine(anhydrous)N-Acetylmuramyl-tripeptide [cytosol] + H+ [cytosol]

11. N-Acetyl-D-glucosamine(anhydrous)N-Acetylmuramyl-tripeptide amidase
   N-Acetyl-D-glucosamine(anhydrous)N-Acetylmuramyl-tripeptide + H2O -> L-alanine-D-glutamate-meso-2,6-diaminoheptanedioate + N-Acetyl-D-glucosamine(anhydrous)N-Acetylmuramic acid  (cytosol)
   Genes: WP_038324063.1

12. N-Acetyl-D-glucosamine(anhydrous)N-Acetylmuramyl-tripeptide beta -1,4-N-acetylglucosaminidase
   N-Acetyl-D-glucosamine(anhydrous)N-Acetylmuramyl-tripeptide + H2O -> N-Acetyl-D-glucosamine + 1,6-anhydrous-N-Acetylmuramyl-tripeptide  (cytosol)
   Genes: WP_042081543.1

13. Anhydrous-N-Acetylmuramyl-tripeptide amidase
   1,6-anhydrous-N-Acetylmuramyl-tripeptide + H2O -> L-alanine-D-glutamate-meso-2,6-diaminoheptanedioate + 1,6-anhydrous-N-Acetylmuramate  (cytosol)
   Genes: WP_038324063.1

14. N-Acetyl-D-glucosamine(anhydrous)N-Acetylmuramyl-tetrapeptide amidase (periplasm)
   N-Acetyl-D-glucosamine(anhydrous)N-Acetylmuramyl-tetrapeptide + H2O -> L-alanine-D-glutamate-meso-2,6-diaminoheptanedioate-D-alanine + N-Acetyl-D-glucosamine(anhydrous)N-Acetylmuramic acid  (periplasm)
   Genes: WP_038324063.1

15. Tetrapeptide (LalaDgluMdapDala) transport via ABC system (periplasm)
   ATP [cytosol] + H2O [cytosol] + L-alanine-D-glutamate-meso-2,6-diaminoheptanedioate-D-alanine [periplasm] -> L-alanine-D-glutamate-meso-2,6-diaminoheptanedioate-D-alanine [cytosol] + ADP [cytosol] + H+ [cytosol] + Phosphate [cytosol]

16. Tetrapeptide L,D-carboxypeptidase
   L-alanine-D-glutamate-meso-2,6-diaminoheptanedioate-D-alanine + H2O -> L-alanine-D-glutamate-meso-2,6-diaminoheptanedioate + D-Alanine  (cytosol)
   Genes: WP_038322070.1

17. GlcNAc-anhMurNAc tetrapeptide transport in via proton symport (periplasm)
   N-Acetyl-D-glucosamine(anhydrous)N-Acetylmuramyl-tetrapeptide [periplasm] + H+ [periplasm] -> N-Acetyl-D-glucosamine(anhydrous)N-Acetylmuramyl-tetrapeptide [cytosol] + H+ [cytosol]

18. N-Acetyl-D-glucosamine(anhydrous)N-Acetylmuramyl-tetrapeptide amidase
   N-Acetyl-D-glucosamine(anhydrous)N-Acetylmuramyl-tetrapeptide + H2O -> L-alanine-D-glutamate-meso-2,6-diaminoheptanedioate-D-alanine + N-Acetyl-D-glucosamine(anhydrous)N-Acetylmuramic acid  (cytosol)
   Genes: WP_038324063.1

19. N-Acetyl-D-glucosamine(anhydrous)N-Acetylmuramyl-tetrapeptide L,D-carboxypeptidase
   N-Acetyl-D-glucosamine(anhydrous)N-Acetylmuramyl-tetrapeptide + H2O -> D-Alanine + N-Acetyl-D-glucosamine(anhydrous)N-Acetylmuramyl-tripeptide  (cytosol)
   Genes: WP_038322070.1

20. N-Acetyl-D-glucosamine(anhydrous)N-Acetylmuramyl-tetrapeptide beta -1,4-N-acetylglucosaminidase
   N-Acetyl-D-glucosamine(anhydrous)N-Acetylmuramyl-tetrapeptide + H2O -> N-Acetyl-D-glucosamine + 1,6-anhydrous-N-Acetylmuramyl-tetrapeptide  (cytosol)
   Genes: WP_042081543.1

21. Anhydrous-N-Acetylmuramyl-tetrapeptide amidase
   1,6-anhydrous-N-Acetylmuramyl-tetrapeptide + H2O -> L-alanine-D-glutamate-meso-2,6-diaminoheptanedioate-D-alanine + 1,6-anhydrous-N-Acetylmuramate  (cytosol)
   Genes: WP_038324063.1

22. Anhydrous-N-Acetylmuramyl-tetrapeptide L,D-carboxypeptidase
   1,6-anhydrous-N-Acetylmuramyl-tetrapeptide + H2O -> D-Alanine + 1,6-anhydrous-N-Acetylmuramyl-tripeptide  (cytosol)
   Genes: WP_038322070.1

Subsystem: Murein Recycling